L-valine biosynthesis in Penicillium expansum

Class: Amino-acid biosynthesis. Proteins placed by automatic annotation (unreviewed entries).

Sub-pathway: L-valine from pyruvate
Step 1 of 4: acetolactate synthase (EC 2.2.1.6). Genes: PEX2_008720 (A0A0A2JG73), PEX2_101160 (A0A0A2K191)
  2 pyruvate + H(+) = (2S)-2-acetolactate + CO2 [RHEA:25249]
Step 2 of 4: ketol-acid reductoisomerase (NADP(+)) (EC 1.1.1.86); ketol-acid reductoisomerase [NAD(P)(+)] (EC 1.1.1.383). Genes: PEX2_068980 (A0A0A2KGI7)
  (2R)-2,3-dihydroxy-3-methylbutanoate + NADP(+) = (2S)-2-acetolactate + NADPH + H(+) [RHEA:22068]
  (2R,3R)-2,3-dihydroxy-3-methylpentanoate + NADP(+) = (S)-2-ethyl-2-hydroxy-3-oxobutanoate + NADPH + H(+) [RHEA:13493]
Step 3 of 4: dihydroxy-acid dehydratase (EC 4.2.1.9). Genes: PEX2_099950 (A0A0A2JZW2)
  (2R)-2,3-dihydroxy-3-methylbutanoate = 3-methyl-2-oxobutanoate + H2O [RHEA:24809]
  (2R,3R)-2,3-dihydroxy-3-methylpentanoate = (S)-3-methyl-2-oxopentanoate + H2O [RHEA:27694]
Step 3 of 4: dihydroxy-acid dehydratase (EC 4.2.1.9). Genes: PEX2_038520 (A0A0A2JG57), PEX2_017650 (A0A0A2K670)
  (2R,3R)-2,3-dihydroxy-3-methylpentanoate = (S)-3-methyl-2-oxopentanoate + H2O [RHEA:27694]
  (2R)-2,3-dihydroxy-3-methylbutanoate = 3-methyl-2-oxobutanoate + H2O [RHEA:24809]

Not placed at a step:
Other members. Genes: PEX2_057560 (A0A0A2JEM8)
